Organism: Aliiroseovarius pelagivivens. Proteins placed by automatic annotation (unreviewed entries).

Sub-pathway: (R)-lactate from methylglyoxal
Step 2 of 2: hydroxyacylglutathione hydrolase (EC 3.1.2.6). Genes: gloB (ALP8811_00276, A0A2R8AHC8)
  an S-(2-hydroxyacyl)glutathione + H2O = a 2-hydroxy carboxylate + glutathione + H(+) [RHEA:21864]

Pathway: methylglyoxal degradation (secondary metabolite metabolism) in Aliiroseovarius pelagivivens.
